Pathway: Glyoxylate and dicarboxylate metabolism - Acidithiobacillus sp. YTS05
KEGG pathway aciy00630
Organism: Acidithiobacillus sp. YTS05 (Prokaryotes > Bacteria > other Pseudomonadota > Acidithiobacillus)
The steps and any description are KEGG's general ones. This genome's genes are matched to them by orthology.
Class: Metabolism > Carbohydrate metabolism

Reactions
D-Ribulose 1,5-bisphosphate => 2-Phosphoglycolate + 3-Phospho-D-glycerate. D-Ribulose 1,5-bisphosphate + Oxygen <=> 3-Phospho-D-glycerate + 2-Phosphoglycolate (R03140, EC 4.1.1.39). Catalysed by ribulose-bisphosphate carboxylase large chain: MQE22_03930, MQE22_05610; ribulose-bisphosphate carboxylase small chain: MQE22_03935.
2-Phosphoglycolate => Glycolate. 2-Phosphoglycolate + H2O <=> Glycolate + Orthophosphate (R01334, EC 3.1.3.18). Catalysed by phosphoglycolate phosphatase: MQE22_00705.
Glycolate + Oxygen <=> Glyoxylate + Hydrogen peroxide (R00475, EC 1.1.3.15). Catalysed by glycolate dehydrogenase FAD-linked subunit: MQE22_03330; glycolate dehydrogenase FAD-binding subunit: glcE (MQE22_03335); glycolate dehydrogenase iron-sulfur subunit: glcF (MQE22_03340).
Glycine => L-Serine. 5,10-Methylenetetrahydrofolate + Glycine + H2O <=> Tetrahydrofolate + L-Serine (R00945, EC 2.1.2.1). Catalysed by glycine hydroxymethyltransferase: MQE22_01770.
Glycine => Ammonia. Glycine + Tetrahydrofolate + NAD+ <=> 5,10-Methylenetetrahydrofolate + Ammonia + CO2 + NADH + H+ (R01221, EC 1.4.1.27). Catalysed by glycine cleavage system P protein (glycine dehydrogenase) subunit 1: gcvPA (MQE22_04890); glycine cleavage system P protein (glycine dehydrogenase) subunit 2: gcvPB (MQE22_04895); dihydrolipoyl dehydrogenase: MQE22_05260; glycine cleavage system T protein (aminomethyltransferase): gcvT (MQE22_04880); glycine cleavage system H protein: MQE22_00400, MQE22_02770, gcvH (MQE22_02780), gcvH (MQE22_04885), MQE22_05500.
Acetyl-CoA + Oxaloacetate <=> Citrate. Citrate + CoA <=> Acetyl-CoA + H2O + Oxaloacetate (R00351, EC 2.3.3.5). Catalysed by 2-methylcitrate synthase: MQE22_12150.
Citrate <=> cis-Aconitate. Citrate <=> cis-Aconitate + H2O (R01325, EC 4.2.1.3). Catalysed by aconitate hydratase A / 2-methylisocitrate dehydratase: MQE22_02370.
cis-Aconitate <=> Isocitrate. Isocitrate <=> cis-Aconitate + H2O (R01900, EC 4.2.1.3). Catalysed by aconitate hydratase A / 2-methylisocitrate dehydratase: MQE22_02370.
Glycolate => Glyoxylate. Glycolate + Acceptor <=> Glyoxylate + Reduced acceptor (R00476, EC 1.1.99.14). Catalysed by glycolate dehydrogenase FAD-linked subunit: MQE22_03330; glycolate dehydrogenase FAD-binding subunit: glcE; glycolate dehydrogenase iron-sulfur subunit: glcF.
L-Glutamate => L-Glutamine. ATP + L-Glutamate + Ammonia <=> ADP + Orthophosphate + L-Glutamine (R00253, EC 6.3.1.2). Catalysed by glutamine synthetase: glnA (MQE22_01020), glnA (MQE22_09505).
D-Glycerate => 2-Phospho-D-glycerate. D-Glycerate + ATP <=> 2-Phospho-D-glycerate + ADP (R08572, EC 2.7.1.165). Catalysed by glycerate 2-kinase: MQE22_03345.
Acetate => Acetyl-CoA. ATP + Acetate + CoA <=> AMP + Diphosphate + Acetyl-CoA (R00235, EC 6.2.1.1). Catalysed by acetyl-CoA synthetase: acs (MQE22_05230).

Modules complete in this genome
Glycine cleavage system (M00621)
